Organism: Musa acuminata
Source: MapMan bin assignment (PLAZA 5.0)

Genes assigned to this bin (24):
Ma02_g02650, Ma02_g04290, Ma02_g07620, Ma02_g15350, Ma03_g31490, Ma04_g03450, Ma04_g34630, Ma05_g01480, Ma05_g18540, Ma05_g29330, Ma06_g04620, Ma06_g09080, Ma06_g09600, Ma06_g18870, Ma06_g21570, Ma06_g26400, Ma06_g30660, Ma07_g27990, Ma08_g00600, Ma08_g08210, Ma09_g07730, Ma10_g14210, Ma11_g12250, Ma11_g23870

MapMan bin: Protein modification > phosphorylation > CMGC protein kinase superfamily > CDK protein kinase families > protein kinase (CDK9)
Identifier: 18.4.3.1.8
Parent bin: Protein modification > phosphorylation > CMGC protein kinase superfamily > CDK protein kinase families
